Thiamine diphosphate biosynthesis in Flavobacterium urumqiense

Class: Cofactor biosynthesis. Proteins placed by automatic annotation (unreviewed entries).

Sub-pathway: thiamine diphosphate from thiamine phosphate
Step 1 of 1: thiamine-phosphate kinase (EC 2.7.4.16). Genes: thiL (SAMN04488130_101634, A0A1H5TAY2)
  thiamine phosphate + ATP = thiamine diphosphate + ADP [RHEA:15913]
